Organism: Brucella daejeonensis. Proteins placed by automatic annotation (unreviewed entries).

Sub-pathway: formate from formaldehyde (H(4)MPT route)
Step 4 of 5: formylmethanofuran--tetrahydromethanopterin N-formyltransferase (EC 2.3.1.101). Genes: ffsA (FHS76_003910, A0A7W9EPB4)
  N-formylmethanofuran + 5,6,7,8-tetrahydromethanopterin + H(+) = N(5)-formyl-5,6,7,8-tetrahydromethanopterin + methanofuran [RHEA:18061]

Pathway: formaldehyde degradation (one-carbon metabolism) in Brucella daejeonensis.
